L-homocysteine biosynthesis in Roseivivax lentus

Class: Amino-acid biosynthesis. Proteins placed by automatic annotation (unreviewed entries).

Sub-pathway: L-homocysteine from S-adenosyl-L-homocysteine
Step 1 of 1: adenosylhomocysteinase (EC 3.13.2.1). Genes: ahcY (SAMN05421759_101149, A0A1N7JQ41)
  S-adenosyl-L-homocysteine + H2O = L-homocysteine + adenosine [RHEA:21708]
